Peptidoglycan biosynthesis - Luteimicrobium xylanilyticum
KEGG pathway lxl00550
Organism: Luteimicrobium xylanilyticum (Prokaryotes > Bacteria > Actinomycetota > Luteimicrobium)
Genes are placed on KEGG's reference pathway by orthology. The organism may not use every step.
Class: Metabolism > Glycan biosynthesis and metabolism

Peptidoglycan is a macromolecule made of long aminosugar strands cross-linked by short peptides. It forms the cell wall in bacteria surrounding the cytoplasmic membrane. The glycan strands are typically comprised of repeating N-acetylglucosamine (GlcNAc) and N-acetylmuramic acid (MurNAc) disaccharides. Each MurNAc is linked to a peptide of three to five amino acid residues. Disaccharide subunits are first assembled on the cytoplasmic side of the bacterial membrane on a polyisoprenoid anchor (lipid I and II). Polymerization of disaccharide subunits by transglycosylases and cross-linking of glycan strands by transpeptidases occur on the other side of the membrane. Bacterial cell wall biosynthesis inhibitors form a major class of antibiotics.

Reactions:
  UDP-N-acetyl-alpha-D-glucosamine => UDP-N-acetyl-3-(1-carboxyvinyl)-D-glucosamine. Phosphoenolpyruvate + UDP-N-acetyl-alpha-D-glucosamine <=> UDP-N-acetyl-3-(1-carboxyvinyl)-D-glucosamine + Orthophosphate (R00660, EC 2.5.1.7). Catalysed by UDP-N-acetylglucosamine 1-carboxyvinyltransferase: murA (KDY119_02368).
  UDP-N-acetyl-3-(1-carboxyvinyl)-D-glucosamine => UDP-N-acetylmuramate. UDP-N-acetylmuramate + NAD+ <=> UDP-N-acetyl-3-(1-carboxyvinyl)-D-glucosamine + NADH + H+ (R03191, EC 1.3.1.98). Catalysed by UDP-N-acetylmuramate dehydrogenase: murB (KDY119_00789).
  UDP-N-acetylmuramate => UDP-N-acetylmuramoyl-L-alanine. ATP + UDP-N-acetylmuramate + L-Alanine <=> ADP + Orthophosphate + UDP-N-acetylmuramoyl-L-alanine (R03193, EC 6.3.2.8). Catalysed by UDP-N-acetylmuramate--alanine ligase: murC (KDY119_01505).
  UDP-N-acetylmuramoyl-L-alanine => UDP-N-acetylmuramoyl-L-alanyl-D-glutamate. ATP + UDP-N-acetylmuramoyl-L-alanine + D-Glutamate <=> ADP + Orthophosphate + UDP-N-acetylmuramoyl-L-alanyl-D-glutamate (R02783, EC 6.3.2.9). Catalysed by UDP-N-acetylmuramoylalanine--D-glutamate ligase: murD (KDY119_01502).
  UDP-N-acetylmuramoyl-L-alanyl-gamma-D-glutamyl-L-lysine + D-Alanyl-D-alanine => UDPMurNAc(oyl-L-Ala-D-gamma-Glu-L-Lys-D-Ala-D-Ala). ATP + UDP-N-acetylmuramoyl-L-alanyl-gamma-D-glutamyl-L-lysine + D-Alanyl-D-alanine <=> ADP + Orthophosphate + UDPMurNAc(oyl-L-Ala-D-gamma-Glu-L-Lys-D-Ala-D-Ala) (R04573, EC 6.3.2.10). Catalysed by UDP-N-acetylmuramoyl-tripeptide--D-alanyl-D-alanine ligase: murF (KDY119_01500).
  UDPMurNAc(oyl-L-Ala-D-gamma-Glu-L-Lys-D-Ala-D-Ala) + di-trans,poly-cis-Undecaprenyl phosphate => MurAc(oyl-L-Ala-D-gamma-Glu-L-Lys-D-Ala-D-Ala)-diphospho-undecaprenol. UDPMurNAc(oyl-L-Ala-D-gamma-Glu-L-Lys-D-Ala-D-Ala) + di-trans,poly-cis-Undecaprenyl phosphate <=> UMP + MurAc(oyl-L-Ala-D-gamma-Glu-L-Lys-D-Ala-D-Ala)-diphospho-undecaprenol (R05629, EC 2.7.8.13). Catalysed by phospho-N-acetylmuramoyl-pentapeptide-transferase: mraY (KDY119_01501).
  MurAc(oyl-L-Ala-D-gamma-Glu-L-Lys-D-Ala-D-Ala)-diphospho-undecaprenol => Undecaprenyl-diphospho-N-acetylmuramoyl-(N-acetylglucosamine)-L-alanyl-gamma-D-glutamyl-L-lysyl-D-alanyl-D-alanine. MurAc(oyl-L-Ala-D-gamma-Glu-L-Lys-D-Ala-D-Ala)-diphospho-undecaprenol + UDP-N-acetyl-alpha-D-glucosamine <=> Undecaprenyl-diphospho-N-acetylmuramoyl-(N-acetylglucosamine)-L-alanyl-gamma-D-glutamyl-L-lysyl-D-alanyl-D-alanine + UDP (R05662, EC 2.4.1.227). Catalysed by UDP-N-acetylglucosamine--N-acetylmuramyl-(pentapeptide) pyrophosphoryl-undecaprenol N-acetylglucosamine transferase: murG (KDY119_01504).
  UDP-N-acetylmuramoyl-L-alanyl-D-glutamate => UDP-N-acetylmuramoyl-L-alanyl-gamma-D-glutamyl-meso-2,6-diaminopimelate. ATP + UDP-N-acetylmuramoyl-L-alanyl-D-glutamate + meso-2,6-Diaminoheptanedioate <=> ADP + Orthophosphate + UDP-N-acetylmuramoyl-L-alanyl-gamma-D-glutamyl-meso-2,6-diaminopimelate (R02788, EC 6.3.2.13). Catalysed by UDP-N-acetylmuramoyl-L-alanyl-D-glutamate--2,6-diaminopimelate ligase: murE (KDY119_01499).
  UDP-N-acetylmuramoyl-L-alanyl-gamma-D-glutamyl-meso-2,6-diaminopimelate + D-Alanyl-D-alanine => UDP-N-acetylmuramoyl-L-alanyl-D-glutamyl-6-carboxy-L-lysyl-D-alanyl-D-alanine. ATP + UDP-N-acetylmuramoyl-L-alanyl-gamma-D-glutamyl-meso-2,6-diaminopimelate + D-Alanyl-D-alanine <=> ADP + Orthophosphate + UDP-N-acetylmuramoyl-L-alanyl-D-glutamyl-6-carboxy-L-lysyl-D-alanyl-D-alanine (R04617, EC 6.3.2.10). Catalysed by UDP-N-acetylmuramoyl-tripeptide--D-alanyl-D-alanine ligase: murF.
  UDP-N-acetylmuramoyl-L-alanyl-D-glutamyl-6-carboxy-L-lysyl-D-alanyl-D-alanine + di-trans,poly-cis-Undecaprenyl phosphate => Undecaprenyl-diphospho-N-acetylmuramoyl-L-alanyl-D-glutamyl-meso-2,6-diaminopimeloyl-D-alanyl-D-alanine. UDP-N-acetylmuramoyl-L-alanyl-D-glutamyl-6-carboxy-L-lysyl-D-alanyl-D-alanine + di-trans,poly-cis-Undecaprenyl phosphate <=> UMP + Undecaprenyl-diphospho-N-acetylmuramoyl-L-alanyl-D-glutamyl-meso-2,6-diaminopimeloyl-D-alanyl-D-alanine (R05630, EC 2.7.8.13). Catalysed by phospho-N-acetylmuramoyl-pentapeptide-transferase: mraY.
  Undecaprenyl-diphospho-N-acetylmuramoyl-L-alanyl-D-glutamyl-meso-2,6-diaminopimeloyl-D-alanyl-D-alanine => Undecaprenyl-diphospho-N-acetylmuramoyl-(N-acetylglucosamine)-L-alanyl-D-glutamyl-meso-2,6-diaminopimeloyl-D-alanyl-D-alanine. Undecaprenyl-diphospho-N-acetylmuramoyl-L-alanyl-D-glutamyl-meso-2,6-diaminopimeloyl-D-alanyl-D-alanine + UDP-N-acetyl-alpha-D-glucosamine <=> Undecaprenyl-diphospho-N-acetylmuramoyl-(N-acetylglucosamine)-L-alanyl-D-glutamyl-meso-2,6-diaminopimeloyl-D-alanyl-D-alanine + UDP (R05032, EC 2.4.1.227). Catalysed by UDP-N-acetylglucosamine--N-acetylmuramyl-(pentapeptide) pyrophosphoryl-undecaprenol N-acetylglucosamine transferase: murG.
  UDP-N-acetyl-3-(1-carboxyvinyl)-D-glucosamine => UDP-N-acetylmuramate. UDP-N-acetylmuramate + NADP+ <=> UDP-N-acetyl-3-(1-carboxyvinyl)-D-glucosamine + NADPH + H+ (R03192, EC 1.3.1.98). Catalysed by UDP-N-acetylmuramate dehydrogenase: murB.
  D-Alanine <=> D-Alanyl-D-alanine. ATP + 2 D-Alanine <=> ADP + Orthophosphate + D-Alanyl-D-alanine (R01150, EC 6.3.2.4). Catalysed by D-alanine-D-alanine ligase: KDY119_00008, KDY119_02364.
  trans,trans-Farnesyl diphosphate => di-trans,poly-cis-Undecaprenyl diphosphate. trans,trans-Farnesyl diphosphate + 8 Isopentenyl diphosphate <=> di-trans,poly-cis-Undecaprenyl diphosphate + 8 Diphosphate (R06447, EC 2.5.1.31). Catalysed by undecaprenyl diphosphate synthase: uppS (KDY119_02196).
  di-trans,poly-cis-Undecaprenyl diphosphate => di-trans,poly-cis-Undecaprenyl phosphate. di-trans,poly-cis-Undecaprenyl diphosphate + H2O <=> di-trans,poly-cis-Undecaprenyl phosphate + Orthophosphate (R05627, EC 3.6.1.27). Catalysed by undecaprenyl-diphosphatase: bacA (KDY119_01676).

Other genes on the map:
  ftsI (KDY119_01498): Serine-type D-Ala-D-Ala carboxypeptidase [K03587; EC 3.4.16.4]
  KDY119_03761: Penicillin-binding protein [K05364]
  dacB (KDY119_00588): Penicillin-sensitive carboxypeptidase [K07259; EC 3.4.16.4, 3.4.21.-]
  vanY (KDY119_00216): Zinc D-Ala-D-Ala carboxypeptidase [K07260; EC 3.4.17.14]
  KDY119_02011: hypothetical protein [K07260; EC 3.4.17.14]
